L-cysteine biosynthesis in Sphingomonas rhizophila

Class: Amino-acid biosynthesis. Proteins placed by automatic annotation (unreviewed entries).

Sub-pathway: L-cysteine from L-serine
Step 2 of 2: cysteine synthase (EC 2.5.1.47). Genes: cysK (H9L12_02485, A0A7G9SCB5)
  O-acetyl-L-serine + hydrogen sulfide = L-cysteine + acetate [RHEA:14829]
